Organism: Brassica rapa
Source: MapMan bin assignment (PLAZA 5.0)

Genes assigned to this bin (7):
BraA06t26431Z BraA03t11769Z BraA06t24927Z BraA04t17155Z BraA07t29796Z BraA05t19153Z BraA01t02677Z

MapMan bin: Cytoskeleton organisation > microfilament network > actin polymerisation > SCAR/WAVE ARP2/3-activating complex > component ABIL
Identifier: 20.2.2.2.5
Parent bin: Cytoskeleton organisation > microfilament network > actin polymerisation > SCAR/WAVE ARP2/3-activating complex
